A KEGG organism pathway
Organism: Haloarcula marismortui ATCC 33800 (Prokaryotes > Archaea > Methanobacteriota > Haloarcula)
Projected from a reference pathway through KEGG orthologs, so not all of it need apply to this organism.

## Genes
  KDQ40_11370: preprotein translocase subunit SecD [K03072]
  KDQ40_11375: protein translocase subunit SecF [K03074]
  secY (KDQ40_02740): preprotein translocase subunit SecY [K03076]
  ftsY (KDQ40_11825): signal recognition particle-docking protein FtsY [K03110]
  KDQ40_11795: signal recognition particle protein Srp54 [K03106; EC 3.6.5.4]
  KDQ40_07880: twin-arginine translocase TatA/TatE family subunit [K03116]
  KDQ40_12965: twin-arginine translocase subunit TatC [K03118]
  KDQ40_12970: twin-arginine translocase subunit TatC [K03118]

Name of this pathway: Bacterial secretion system - Haloarcula marismortui ATCC 33800
KEGG pathway hsin03070
Class: Environmental Information Processing > Membrane transport
